S-adenosyl-L-methionine biosynthesis in Synergistes jonesii

Class: Amino-acid biosynthesis. Proteins placed by automatic annotation (unreviewed entries).

Sub-pathway: S-adenosyl-L-methionine from L-methionine
Step 1 of 1: methionine adenosyltransferase (EC 2.5.1.6). Genes: metK (EH55_09620, A0A073J194)
  L-methionine + ATP + H2O = S-adenosyl-L-methionine + phosphate + diphosphate [RHEA:21080]
